Organism: Actinoplanes octamycinicus. Proteins placed by automatic annotation (unreviewed entries).

Member: phosphatidylglycerol--prolipoprotein diacylglyceryl transferase (EC 2.5.1.145). Genes: lgt (BJY16_003328, A0A7W7GWZ8)
  L-cysteinyl-[prolipoprotein] + a 1,2-diacyl-sn-glycero-3-phospho-(1'-sn-glycerol) = an S-1,2-diacyl-sn-glyceryl-L-cysteinyl-[prolipoprotein] + sn-glycerol 1-phosphate + H(+) [RHEA:56712]

Pathway: lipoprotein biosynthesis (diacylglyceryl transfer) (protein modification) in Actinoplanes octamycinicus.
